# Tspan1
Organism: Mus musculus (translated from human by orthology)
Identifier: Q99J59
Protein name: Tetraspanin-1

Regulation collected from pathway and interaction resources:
1. Mdk (Midkine) acts on Tspan1 [CellTalkDB, Cellinker, EMBRACE, Fantom5, HPRD, Ramilowski2015, connectomeDB2020, iTALK; PMID 18851943]
2. Binding partners, no direction known: Itga5 [Adhesome, Wang; PMID 10427099]; Prkca [Adhesome, Wang; PMID 11325968]